Organism: Clostridium innocuum ATCC 14501, genome GCF_012317185.1 (Erysipelotrichia); 1 of 33 orthologous groups of one pathway present.

- Rpl7Ae, Ribosomal protein L7Ae (RNA K-turn-binding protein) (COG1358): G4D54_RS11070 (WP_002609210.1, 97 aa)
Not found in this genome: RPP1A (COG2058), RPL13 (COG4352), RPL14A (COG2163), RPL15A (COG1632), RPL18A (COG1727), RPL19A (COG2147), RPL20A (COG2157), RPL21A (COG2139), RPL24A (COG2075), RPL30E (COG1911), RPL31A (COG2097), Rpl32e (COG1717), RPL34A (COG2174), Rpl35A (COG2451), RPL43A (COG1997), RPL37A (COG2126), RPL39 (COG2167), RPL40A (COG1552), RPL42A (COG1631), RPS3A (COG1890), RPS4A (COG1471), RPS6A (COG2125), RPS8A (COG2007), RPS17A (COG1383), RPS19A (COG2238), RPS24A (COG2004), RPS25 (COG4901), RPS26B (COG4830), RPS27ae (COG1998), RPS27A (COG2051), RPS28A (COG2053), RPS30 (COG4919)

Pathway or system: Archaeal ribosomal proteins.
